Organism: Aliirhizobium smilacinae. Proteins placed by automatic annotation (unreviewed entries).

Sub-pathway: dUMP from dCTP (dUTP route)
Step 2 of 2: dUTP diphosphatase (EC 3.6.1.23). Genes: dut (FHP24_09185, A0A5C4XUN3)
  dUTP + H2O = dUMP + diphosphate + H(+) [RHEA:10248]

Pathway: dUMP biosynthesis (pyrimidine metabolism) in Aliirhizobium smilacinae.
